Pentose phosphate pathway in Polaribacter glomeratus

Class: Carbohydrate degradation. Proteins placed by automatic annotation (unreviewed entries).

Sub-pathway: D-glyceraldehyde 3-phosphate and beta-D-fructose 6-phosphate from D-ribose 5-phosphate and D-xylulose 5-phosphate (non-oxidative stage)
Step 2 of 3: transaldolase (EC 2.2.1.2). Genes: tal (BTO16_11810, A0A2S7WG51), tal (BTO16_02050, A0A2S7WV05)
  D-sedoheptulose 7-phosphate + D-glyceraldehyde 3-phosphate = D-erythrose 4-phosphate + beta-D-fructose 6-phosphate [RHEA:17053]

Sub-pathway: D-ribulose 5-phosphate from D-glucose 6-phosphate (oxidative stage)
Step 2 of 3: 6-phosphogluconolactonase (EC 3.1.1.31). Genes: pgl (BTO16_00160, A0A2S7WU23)
  6-phospho-D-glucono-1,5-lactone + H2O = 6-phospho-D-gluconate + H(+) [RHEA:12556]
